Organism: Solanum tuberosum
Source: PotatoCyc table of 20230103 (computationally predicted pathway/genome database)

Reaction steps:
1. UDP-α-D-glucose + H2O + 2 NAD+ => UDP-α-D-glucuronate + 2 NADH + 3 H+ (EC 1.1.1.22)
   enzyme: UDP-glucose 6-dehydrogenase, encoded by Soltu.DM.02G009480, Soltu.DM.02G031050, Soltu.DM.03G007700, Soltu.DM.03G007730, Soltu.DM.03G007770, Soltu.DM.03G029490, Soltu.DM.06G025580

Genes (7): Soltu.DM.02G009480, Soltu.DM.02G031050, Soltu.DM.03G007700, Soltu.DM.03G007730, Soltu.DM.03G007770, Soltu.DM.03G029490, Soltu.DM.06G025580

This is the pathway UDP-α-D-glucuronate biosynthesis (from UDP-glucose)

Identifier: PWY-7346
Synonyms: UDP-α-D-glucuronate biosynthesis; UDP-glucuronic acid biosynthesis (from UDP-glucose); UDP-GlcA biosynthesis
Pathway class: UDP-sugar Biosynthesis
Part of: UDP-α-D-xylose biosynthesis
Linked pathways: UDP-α-D-glucose -> UDP-α-D-glucose biosynthesis
Evidence in the reference record: experimental

Summary (from the reference record of this pathway):
General Background UDP-α-D-glucuronate is a common compound found in all kingdoms of life. In some Gram-negative bacteria it is a precursor for synthesis of the O-antigen, a component of the outer membrane lipopolysaccharides (see superpathway of UDP-glucose-derived O-antigen building blocks biosynthesis), or of cell wall components such as colanic acid (see colanic acid building blocks biosynthesis). In some Gram-positive bacteria it is involved in the synthesis of the capsular polysaccharide [PMID 7929009]. In plants a large amount of the cell-wall biomass is derived from UDP-α-D-glucuronate through the complex interconversion of nucleotide sugars (for review see [PMID 15134748]). UDP-α-D-glucuronate is converted to a number of other sugars including UDP-α-D-galacturonate, UDP-α-D-xylose and UDP-β-L-arabinopyranose (see UDP-sugars interconversion), which form diverse plant cell wall hemicellulose polymers. In animals UDP-α-D-glucuronate is an intermediate in the synthesis of L-ascorbate by certain organsisms (see L-ascorbate biosynthesis IV and L-ascorbate biosynthesis V). The other anomeric form, β-D-glucuronate, is found in glycosaminoglycan side chains of proteoglycan core proteins and polymers, such as hyaluronan and chondroitin sulfate. It is also the substrate for liver glucuronosyltransferases that glucuronidate xenobiotics and some endogenous compounds in an important pathway for the metabolism of toxins and drugs. The resulting glucuronides are rapidly excreted through the biliary tract or kidneys (in [PMID 9737970]). About This Pathway The most common route for formation of UDP-α-D-glucuronate is by the hydroxylation of UDP-α-D-glucose, catalyzed by EC 1.1.1.22, UDP-glucose 6-dehydrogenase. A second route has been observed in plants, starting with the polyol myo-inositol (see UDP-α-D-glucuronate biosynthesis (from myo-inositol)).
